Pathway: Insulin resistance - Rhinolophus ferrumequinum (greater horseshoe bat)
KEGG pathway rfq04931
Organism: Rhinolophus ferrumequinum (greater horseshoe bat) (Eukaryotes > Animals > Mammals > Chiroptera)
Genes are placed on KEGG's reference pathway by orthology. The organism may not use every step.
Class: Human Diseases > Endocrine and metabolic disease

Interactions and regulation (reference wiring, genes placed by orthology)
* PTPN1 group (PTPN1, PTPN11, PTPRF, 117026506 [PTPN11]) inhibits INSR.
* PTPN1 group inhibits IRS1 by dephosphorylation.
* INSR activates IRS1 by phosphorylation.
* IRS1 activates PIK3CD group (PIK3CD, PIK3CA, PIK3CB, PIK3R1, PIK3R3, PIK3R2).
* PIK3CD group activates PRKCZ.
* INS indirectly activates RPS6KA2 group (RPS6KA2, RPS6KA3, RPS6KA6, RPS6KA1).
* INS activates INSR.
* RPS6KA2 group activates PPP1CC group (PPP1CC, PPP1CA, PPP1CB, PPP1R3D, PPP1R3A, PPP1R3B, PPP1R3E, PPP1R3C) by phosphorylation.
* PPP1CC group activates GYS2/GYS1 by dephosphorylation.
* GYS2/GYS1 activates Starch.
* PRKCB inhibits INSR by phosphorylation.
* MTOR activates RPS6KB1/RPS6KB2 by phosphorylation.
* RPS6KB1/RPS6KB2 inhibits IRS1 by phosphorylation.
* GSK3B inhibits GYS2/GYS1 by phosphorylation.
* TRIB3 inhibits AKT3/AKT1/AKT2.
* PRKAA1 group (PRKAA1, PRKAA2, PRKAB2, PRKAB1, PRKAG2, PRKAG3, PRKAG1) inhibits ACACB by phosphorylation.
* Malonyl-CoA inhibits CPT1B.
* N-Acylsphingosine activates PRKCQ/PRKCB/PRKCD and PTPA.
* PRKCQ/PRKCB/PRKCD inhibits IRS1 by phosphorylation.
* PTPA inhibits AKT3/AKT1/AKT2 by dephosphorylation.
* INS indirectly activates NR1H3/NR1H2 and SREBF1.
* INSR activates IRS2 by phosphorylation.
* IRS1 activates PIK3CD group.
* IRS2 activates PIK3CD group.
* NR1H3/NR1H2 indirectly activates SREBF1.
* SREBF1 induces expression of ACACB.
* PPP1CC group indirectly inhibits PYGB/PYGL/PYGM by dephosphorylation.
* PYGB/PYGL/PYGM indirectly activates D-Glucose.
* D-Fructose acts indirectly on PPARGC1B.
* D-Fructose indirectly activates MLX/MLXIP/MLXIPL.
* PPARGC1B activates SREBF1 and MLX/MLXIP/MLXIPL.
* MLX/MLXIP/MLXIPL induces expression of ACACB.
* D-Glucose acts indirectly on PTPA.
* PTPA activates MLX/MLXIP/MLXIPL by dephosphorylation.
* PPARGC1A activates PPARA.
* PPARA activates TRIB3.
* FOXO1 induces expression of PCK1/PCK2 and G6PC3/G6PC1/G6PC2.
* G6PC3/G6PC1/G6PC2 indirectly activates D-Glucose.
* PCK1/PCK2 indirectly activates D-Glucose.
* Malonyl-CoA inhibits CPT1A.
* Diacylglycerol activates PRKCE and IKBKB.
* PRKCE activates MAPK9 group (MAPK9, MAPK10, MAPK8, 117026302 [JNK]).
* PRKCE inhibits INSR by phosphorylation.
* MAPK9 group inhibits IRS2 by phosphorylation.
* INSR activates OGT/117036164 [OGT] by phosphorylation.
* IRS1 activates PIK3CD group by phosphorylation.
* PIK3CD group activates Phosphatidylinositol-3,4,5-trisphosphate.
* Phosphatidylinositol-3,4,5-trisphosphate activates PDPK1.
* PDPK1 activates AKT3/AKT1/AKT2 by phosphorylation.
* AKT3/AKT1/AKT2 activates NOS3 by phosphorylation.
* AKT3/AKT1/AKT2 inhibits GSK3B and FOXO1 by phosphorylation.
* NOS3 activates Nitric oxide.
* GYS2/GYS1 glycosylates OGT/117036164 [OGT].
* GYS2/GYS1 activates (Gal)3 (GlcNAc)4 (Man)3.
* OGT/117036164 [OGT] inhibits IRS1, PIK3CD group, PDPK1 and AKT3/AKT1/AKT2 by glycosylation.
* OGT/117036164 [OGT] glycosylates NOS3, GSK3B, NR1H3/NR1H2 and MLX/MLXIP/MLXIPL.
* PTEN inhibits Phosphatidylinositol-3,4,5-trisphosphate by dephosphorylation.
* OGA indirectly inhibits OGT/117036164 [OGT].
* IL6 indirectly activates STAT3.
* STAT3 induces expression of SOCS3.
* SOCS3 indirectly inhibits IRS1.
* Nitric oxide inhibits IRS1.
* TNF activates TNFRSF1A.
* TNFRSF1A indirectly activates MAPK9 group and IKBKB.
* IKBKB phosphorylates NFKBIA.
* IKBKB inhibits IRS1 by phosphorylation.
* NFKBIA dissociates from NFKB1/RELA.
* NFKB1/RELA indirectly activates NOS3.
* NFKB1/RELA induces expression of IL6 and TNF.
* NOS3 indirectly activates Nitric oxide.
* MAPK9 group inhibits IRS1 by phosphorylation.
* SOCS3 acts indirectly on SREBF1.
* SOCS3 inhibits IRS1 and IRS2.
* SREBF1 indirectly inhibits IRS2.
* IKBKB inhibits IRS2 by phosphorylation.
* OGT/117036164 [OGT] glycosylates CRTC2 and FOXO1.
* CRTC2 activates CREB1 group (CREB1, CREB3L4, CREB3L2, CREB3L1, CREB3, CREB3L3, CREB5).
* CREB1 group indirectly activates PPARGC1A.
* PPARGC1A activates OGT/117036164 [OGT].

Genes
* PYGB (117015814): LOW QUALITY PROTEIN: glycogen phosphorylase, brain form [K00688; EC 2.4.1.1]
* PYGL (117023060): glycogen phosphorylase, liver form [K00688; EC 2.4.1.1]
* PYGM (117029917): glycogen phosphorylase, muscle form [K00688; EC 2.4.1.1]
* GYS2 (117028906): glycogen [starch] synthase, liver [K00693; EC 2.4.1.11]
* GYS1 (117034562): glycogen [starch] synthase, muscle isoform X1 [K00693; EC 2.4.1.11]
* GFPT2 (117016404): glutamine--fructose-6-phosphate aminotransferase [isomerizing] 2 [K00820; EC 2.6.1.16]
* GFPT1 (117033189): glutamine--fructose-6-phosphate aminotransferase [isomerizing] 1 [K00820; EC 2.6.1.16]
* PIK3CD (117027443): phosphatidylinositol 4,5-bisphosphate 3-kinase catalytic subunit delta isoform isoform X1 [K00922; EC 2.7.1.153]
* PIK3CA (117035064): phosphatidylinositol 4,5-bisphosphate 3-kinase catalytic subunit alpha isoform [K00922; EC 2.7.1.153]
* PIK3CB (117037029): phosphatidylinositol 4,5-bisphosphate 3-kinase catalytic subunit beta isoform [K00922; EC 2.7.1.153]
* G6PC3 (117012927): glucose-6-phosphatase 3 isoform X1 [K01084; EC 3.1.3.9]
* G6PC1 (117013788): glucose-6-phosphatase isoform X1 [K01084; EC 3.1.3.9]
* G6PC2 (117026232): glucose-6-phosphatase 2 isoform X1 [K01084; EC 3.1.3.9]
* PTEN (117035771): phosphatidylinositol 3,4,5-trisphosphate 3-phosphatase and dual-specificity protein phosphatase PTEN isoform X1 [K01110; EC 3.1.3.16, 3.1.3.48, 3.1.3.67]
* PCK1 (117016071): phosphoenolpyruvate carboxykinase, cytosolic [GTP] [K01596; EC 4.1.1.32]
* PCK2 (117022899): phosphoenolpyruvate carboxykinase [GTP], mitochondrial [K01596; EC 4.1.1.32]
* ACACB (117017281): acetyl-CoA carboxylase 2 isoform X1 [K01946; EC 6.4.1.2, 6.3.4.14, 2.1.3.15]
* NFKB1 (117022439): nuclear factor NF-kappa-B p105 subunit isoform X1 [K02580]
* PIK3R1 (117024531): phosphatidylinositol 3-kinase regulatory subunit alpha isoform X1 [K02649]
* PIK3R3 (117027160): phosphoinositide-3-kinase regulatory subunit alpha/beta/delta [K02649]
* PIK3R2 (117038261): phosphatidylinositol 3-kinase regulatory subunit beta isoform X1 [K02649]
* GSK3B (117033539): glycogen synthase kinase-3 beta isoform X1 [K03083; EC 2.7.11.26]
* TNF (117020338): tumor necrosis factor [K03156]
* TNFRSF1A (117028184): tumor necrosis factor receptor superfamily member 1A [K03158]
* RPS6KA2 (117019062): ribosomal protein S6 kinase alpha-2 isoform X1 [K04373; EC 2.7.11.1]
* RPS6KA3 (117021692): ribosomal protein S6 kinase alpha-3 isoform X1 [K04373; EC 2.7.11.1]
* RPS6KA6 (117022043): ribosomal protein S6 kinase alpha-6 isoform X1 [K04373; EC 2.7.11.1]
* RPS6KA1 (117026980): ribosomal protein S6 kinase alpha-1 isoform X1 [K04373; EC 2.7.11.1]
* MAPK9 (117016634): mitogen-activated protein kinase 9 isoform X1 [K04440; EC 2.7.11.24]
* MAPK10 (117022220): mitogen-activated protein kinase 10 isoform X1 [K04440; EC 2.7.11.24]
* 117026302: mitogen-activated protein kinase 8-like [K04440; EC 2.7.11.24]
* MAPK8 (117035933): mitogen-activated protein kinase 8 isoform X1 [K04440; EC 2.7.11.24]
* AKT3 (117018458): RAC-gamma serine/threonine-protein kinase isoform X1 [K04456; EC 2.7.11.1]
* AKT1 (117023560): RAC-alpha serine/threonine-protein kinase isoform X1 [K04456; EC 2.7.11.1]
* AKT2 (117035083): RAC-beta serine/threonine-protein kinase [K04456; EC 2.7.11.1]
* INS (117030020): insulin [K04526]
* INSR (117037841): insulin receptor isoform X1 [K04527; EC 2.7.10.1]
* RPS6KB1 (117013759): ribosomal protein S6 kinase beta-1 isoform X1 [K04688; EC 2.7.11.1]
* RPS6KB2 (117029822): ribosomal protein S6 kinase beta-2 isoform X1 [K04688; EC 2.7.11.1]
* STAT3 (117013100): signal transducer and activator of transcription 3 isoform X1 [K04692]
* SOCS3 (117014077): suppressor of cytokine signaling 3 [K04696]
* NFKBIA (117024116): NF-kappa-B inhibitor alpha [K04734]
* RELA (117030742): transcription factor p65 isoform X1 [K04735]
* IL6 (117012414): interleukin-6 [K05405]
* PTPRF (117027386): receptor-type tyrosine-protein phosphatase F isoform X1 [K05695; EC 3.1.3.48]
* PTPN1 (117015848): tyrosine-protein phosphatase non-receptor type 1 isoform X1 [K05696; EC 3.1.3.48]
* CREB1 (117025697): cyclic AMP-responsive element-binding protein 1 isoform X1 [K05870]
* PRKCD (117037221): protein kinase C delta type isoform X1 [K06068; EC 2.7.11.13]
* CD36 (117012184): platelet glycoprotein 4 isoform X1 [K06259]
* PPP1CC (117017501): serine/threonine-protein phosphatase PP1-gamma catalytic subunit [K06269; EC 3.1.3.16]
* PPP1CA (117029941): serine/threonine-protein phosphatase PP1-alpha catalytic subunit [K06269; EC 3.1.3.16]
* PPP1CB (117032986): serine/threonine-protein phosphatase PP1-beta catalytic subunit [K06269; EC 3.1.3.16]
* PDPK1 (117019434): 3-phosphoinositide-dependent protein kinase 1 isoform X1 [K06276; EC 2.7.11.1]
* IRS2 (117021767): insulin receptor substrate 2 isoform X1 [K07187]
* PPP1R3D (117015868): protein phosphatase 1 regulatory subunit 3D [K07189]
* PPP1R3A (117018352): protein phosphatase 1 regulatory subunit 3A isoform X1 [K07189]
* PPP1R3B (117021645): protein phosphatase 1 regulatory subunit 3B isoform X1 [K07189]
* PPP1R3E (117023888): protein phosphatase 1 regulatory subunit 3E [K07189]
* PPP1R3C (117036348): protein phosphatase 1 regulatory subunit 3C [K07189]
* SLC2A4 (117013528): solute carrier family 2, facilitated glucose transporter member 4 [K07191]
* SREBF1 (117013308): sterol regulatory element-binding protein 1 isoform X1 [K07197]
* PRKAA1 (117024471): 5'-AMP-activated protein kinase catalytic subunit alpha-1 isoform X1 [K07198; EC 2.7.11.31]
* PRKAA2 (117027298): 5'-AMP-activated protein kinase catalytic subunit alpha-2 isoform X1 [K07198; EC 2.7.11.31]
* PRKAB2 (117014859): 5'-AMP-activated protein kinase subunit beta-2 [K07199]
* PRKAB1 (117017198): 5'-AMP-activated protein kinase subunit beta-1 [K07199]
* PRKAG2 (117018236): 5'-AMP-activated protein kinase subunit gamma-2 isoform X1 [K07200]
* PRKAG3 (117025890): 5'-AMP-activated protein kinase subunit gamma-3 [K07200]
* PRKAG1 (117028054): 5'-AMP-activated protein kinase subunit gamma-1 [K07200]
* FOXO1 (117021378): forkhead box protein O1 [K07201]
* PPARGC1A (117022286): peroxisome proliferator-activated receptor gamma coactivator 1-alpha isoform X1 [K07202]
* MTOR (117026614): serine/threonine-protein kinase mTOR [K07203; EC 2.7.11.1]
* IKBKB (117021384): inhibitor of nuclear factor kappa-B kinase subunit beta isoform X1 [K07209; EC 2.7.11.10]
* PTPN11 (117017450): tyrosine-protein phosphatase non-receptor type 11 isoform X1 [K07293; EC 3.1.3.48]
* 117026506: tyrosine-protein phosphatase non-receptor type 11-like [K07293; EC 3.1.3.48]
* PPARA (117028533): peroxisome proliferator-activated receptor alpha [K07294]
* SLC2A1 (117027370): solute carrier family 2, facilitated glucose transporter member 1 [K07299]
* SLC2A2 (117012522): MFS transporter, SP family, solute carrier family 2 (facilitated glucose transporter), member 2 [K07593]
* NR1H2 (117035610): liver X receptor beta [K08535]
* NR1H3 (117029992): liver X receptor alpha [K08536]
* SLC27A4 (117031733): solute carrier family 27 (fatty acid transporter), member 1/4 [K08745; EC 6.2.1.-]
* SLC27A1 (117037708): solute carrier family 27 (fatty acid transporter), member 1/4 [K08745; EC 6.2.1.-]
* SLC27A2 (117023967): very long-chain acyl-CoA synthetase [K08746; EC 6.2.1.-, 6.2.1.3]
* SLC27A5 (117034578): bile acyl-CoA synthetase isoform X1 [K08748; EC 6.2.1.7]
* SLC27A6 (117025355): solute carrier family 27 (fatty acid transporter), member 6 [K08749]
* CPT1A (117030155): carnitine O-palmitoyltransferase 1, liver isoform [K08765; EC 2.3.1.21]
* SLC27A3 (117014310): solute carrier family 27 (fatty acid transporter), member 3 [K08772; EC 6.2.1.-]
* CREB5 (117012438): cyclic AMP-responsive element-binding protein 5 isoform X1 [K09047]
* CREB3L4 (117015251): cyclic AMP-responsive element-binding protein 3-like protein 4 isoform X1 [K09048]
* CREB3L2 (117018063): cyclic AMP-responsive element-binding protein 3-like protein 2 isoform X1 [K09048]
* CREB3L1 (117031331): cyclic AMP-responsive element-binding protein 3-like protein 1 [K09048]
* CREB3 (117031476): cyclic AMP-responsive element-binding protein 3 [K09048]
* CREB3L3 (117037901): cyclic AMP-responsive element-binding protein 3-like protein 3 isoform X1 [K09048]
* MLX (117013616): MAX-like protein X [K09113]
* MLXIP (117017414): MAX-like protein X [K09113]
* MLXIPL (117025144): MAX-like protein X [K09113]
* OGT (117021915): UDP-N-acetylglucosamine--peptide N-acetylglucosaminyltransferase 110 kDa subunit isoform X1 [K09667; EC 2.4.1.255]
* 117036164: UDP-N-acetylglucosamine--peptide N-acetylglucosaminyltransferase 110 kDa subunit-like [K09667; EC 2.4.1.255]
* AGT (117018614): angiotensinogen [K09821]
* NOS3 (117018217): nitric oxide synthase, endothelial [K13242; EC 1.14.13.39]
* OGA (117035786): protein O-GlcNAcase [K15719; EC 3.2.1.169, 2.3.1.48]
* IRS1 (117025871): insulin receptor substrate 1 [K16172]
* CRTC2 (117014506): CREB-regulated transcription coactivator 2 isoform X1 [K16333]
* PTPA (117031834): serine\/threonine-protein phosphatase 2A activator isoform X1 [K17605]
* TBC1D4 (117021118): TBC1 domain family member 4 [K17902]
* PPARGC1B (117016564): peroxisome proliferator-activated receptor gamma coactivator 1-beta [K17962]
* PRKCE (117033065): protein kinase C epsilon type isoform X1 [K18050; EC 2.7.11.13]
* PRKCQ (117019234): protein kinase C theta type isoform X1 [K18052; EC 2.7.11.13]
* PRKCZ (117026739): protein kinase C zeta type isoform X1 [K18952; EC 2.7.11.13]
* TRIB3 (117016244): tribbles homolog 3 [K19518]
* CPT1B (117028688): carnitine O-palmitoyltransferase 1, muscle isoform [K19523; EC 2.3.1.21]
* PRKCB (117019414): protein kinase C beta type isoform X1 [K19662; EC 2.7.11.13]
